Inositol phosphate metabolism in Burkholderia cenocepacia MC0 3
Subsystem of AGORA2 Burkholderia cenocepacia MC0 3, a genome-scale metabolic model of Burkholderia cenocepacia MC0 3, version 2.01. It holds 13 reactions and 26 genes.

1. 1D-1-Guanidino-3-amino-1,3-dideoxy-scyllo-inositol:pyruvate aminotransferase (GADOSIAT)
   1D-1-Guanidino-3-amino-1,3-dideoxy-scyllo-inositol + Pyruvate <=> 1D-1-Guanidino-1-deoxy-3-dehydro-scyllo-inositol + L-alanine  (cytosol)
   Genes: BCENMC03_RS12030

2. Inositol-1, 4, 5-Trisphosphate 3-Kinase (MI145PK)
   ATP + 1D-myo-inositol 1,4,5-trisphosphate(6-) => ADP + H+ + 1D-myo-inositol 1,3,4,5-tetrakisphosphate(8-)  (cytosol)
   Genes: WP_012329092.1 or BCENMC03_RS13035
   MetaNetX MNXR101564

3. Myo-Inositol 1-Phosphatase (MI1PP), EC 3.1.3.25
   H2O + 1D-myo-inositol 1-phosphate(2-) => myo-inositol + phosphate  (cytosol)
   Genes: BCENMC03_RS10645
   Rhea 27673; KEGG R01185; MetaNetX MNXR101570

4. inositol 2 dehydrogenase (INS2D), EC 1.1.1.18
   myo-inositol + NAD+ => 2-Inosose + H+ + NADH  (cytosol)
   Genes: (BCENMC03_RS07165 or BCENMC03_RS13760) or (WP_011546155.1 or WP_006476227.1)
   MetaNetX MNXR3109

5. 2-Inosose dehydratase (2INSD), EC 4.2.1.44
   2-Inosose => D-2,3-Diketo 4-deoxy-epi-inositol + H2O  (cytosol)
   Genes: BCENMC03_RS07160 or BCENMC03_RS07120
   MetaNetX MNXR73960

6. D-2,3-Diketo 4-deoxy-epi-inositol dehydratase (DKDID), EC 3.7.1
   D-2,3-Diketo 4-deoxy-epi-inositol + H2O => 2-deoxy-5-keto-D-gluconic acid + H+  (cytosol)
   Genes: BCENMC03_RS07125
   MetaNetX MNXR87216

7. 5-deoxy-glucuronate isomerase (EC 5.3.1.-) (5DGCLURI), EC 5.3.1.30
   5-Deoxy glucuronic acid <=> 2-deoxy-5-keto-D-gluconic acid  (cytosol)
   Genes: BCENMC03_RS07115 or WP_006476234.1
   MetaNetX MNXR18179

8. 2-Deoxy-5-Keto-D-gluconate kinase (D5KGK), EC 2.7.1.92
   ATP + 2-deoxy-5-keto-D-gluconic acid => ADP + 6-phosphonato-5-dehydro-2-deoxy-D-gluconate(3-) + H+  (cytosol)
   Genes: BCENMC03_RS07130 and (WP_006476234.1 or BCENMC03_RS07115)
   MetaNetX MNXR8291

9. D-2,3-Dikety 4-deoxy-epi-inisitol dehydratase (DKDID2), EC 3.7.1.22
   D-2,3-Diketo 4-deoxy-epi-inositol + H2O => 5-Deoxy glucuronic acid + H+  (cytosol)
   Genes: BCENMC03_RS07125 or (BCENMC03_RS08345 or BCENMC03_RS08250)
   MetaNetX MNXR75503

10. Myo-Inositol 3-Phosphatase (MI3PP), EC 3.1.3.25
   H2O + 1D-myo-inositol 3-phosphate(2-) => myo-inositol + phosphate  (cytosol)
   Genes: BCENMC03_RS10645
   Rhea 30742; KEGG R01187; MetaNetX MNXR101574

11. Myo-Inositol 4-Phosphatase (MI4PP), EC 3.1.3.25
   H2O + 1D-myo-inositol 4-phosphate(2-) => myo-inositol + phosphate  (cytosol)
   Genes: BCENMC03_RS10645
   Rhea 30738; KEGG R01186; MetaNetX MNXR101579

12. myo-Inositol-hexakisphosphate 6-phosphohydrolase (MINOHPPH)
   H2O + myo-inositol hexakisphosphate(12-) <=> myo-inositol 1,3,4,5,6-pentakisphosphate(10-) + phosphate  (cytosol)
   Genes: BCENMC03_RS11150 or BCENMC03_RS03710 or WP_012328609.1 or WP_012339620.1 or BCENMC03_RS26650 or BCENMC03_RS09090 or WP_006476830.1 or BCENMC03_RS03055

13. ATP:1-phosphatidyl-1D-myo-inositol-4-phosphate 5-phosphotransferase (PMIPPT)
   ATP + 1-phosphatidyl-1D-myo-inositol 4-phosphate(3-) <=> ADP + H+ + phosphatidylinositol 4,5-bisphosphate  (cytosol)
   Genes: WP_012338565.1 or WP_027783320.1

Genes: BCENMC03_RS07160, BCENMC03_RS07120, BCENMC03_RS07115, WP_006476234.1, BCENMC03_RS07130, BCENMC03_RS07125, BCENMC03_RS08345, BCENMC03_RS08250, BCENMC03_RS12030, BCENMC03_RS07165, BCENMC03_RS13760, WP_011546155.1, WP_006476227.1, WP_012329092.1, BCENMC03_RS13035, BCENMC03_RS10645, BCENMC03_RS11150, BCENMC03_RS03710, WP_012328609.1, WP_012339620.1, BCENMC03_RS26650, BCENMC03_RS09090, WP_006476830.1, BCENMC03_RS03055, WP_012338565.1, WP_027783320.1